Organism: Afipia carboxidovorans OM5, genome GCF_000218565.1 (Alphaproteobacteria); 9 of 10 orthologous groups of one pathway present.

- PyrB, Asparta (COG0540; Hte carbamoyltransferase, catalytic subunit): OCA5_RS11155 (WP_012562942.1, 317 aa)
- AllB, Dihydroorotase (COG0044; EC 3.5.2.3): OCA5_RS05810 (WP_012564065.1, 444 aa), OCA5_RS11160 (WP_012562941.1, 433 aa)
- PyrD, Dihydroorotate dehydrogenase (COG0167; EC 1.3.5.2): OCA5_RS16435 (WP_012561846.1, 364 aa)
- PyrE, Orotate phosphoribosyltransferase (COG0461; EC 2.4.2.10): OCA5_RS02875 (WP_012564694.1, 187 aa)
- PyrF, Orotidine-5'-phosphate decarboxylase (COG0284; EC 4.1.1.23): OCA5_RS00555 (WP_012561598.1, 235 aa)
- Adk, Adenylate kinase (COG0563; EC 2.7.4.3): OCA5_RS11600 (WP_012562855.1, 350 aa)
- PyrH, Uridylate kinase (COG0528; EC 2.7.4.22): OCA5_RS10390 (WP_012563105.1, 238 aa)
- Ndk, Nucleoside diphosphate kinase (COG0105; EC 2.7.4.6): OCA5_RS08560 (WP_012563485.1, 140 aa)
- PyrG, CTP synthase (UTP-ammonia lyase) (COG0504; EC 6.3.4.2): OCA5_RS08765 (WP_012563439.1, 542 aa)
Not found in this genome: PyrC (COG0418)

Pathway or system: Pyrimidine biosynthesis.
